Glycosphingolipid biosynthesis - globo and isoglobo series - Schistosoma mansoni
KEGG pathway smm00603
Organism: Schistosoma mansoni (Eukaryotes > Animals > other Protostomes > Flatworms)
Projected from a reference pathway through KEGG orthologs, so not all of it need apply to this organism.
Class: Metabolism > Glycan biosynthesis and metabolism

## Reactions
  Globoside => Globotriaosylceramide. H2O + Globoside <=> N-Acetyl-D-galactosamine + Globotriaosylceramide (R05963, EC 3.2.1.52). Catalysed by hexosaminidase: Smp_053900, Smp_134300.
  Forssman antigen => Globoside. H2O + Forssman antigen <=> N-Acetyl-D-galactosamine + Globoside (R05966, EC 3.2.1.49). Catalysed by alpha-N-acetylgalactosaminidase: Smp_179260, Smp_170830.
